Lipoteichoic acid biosynthesis in Desulfitobacterium chlororespirans DSM 11544

Class: Cell wall biogenesis. Proteins placed by automatic annotation (unreviewed entries).

Member: D-alanine--[D-alanyl-carrier protein] ligase (EC 6.2.1.54). Genes: dltA (SAMN02745215_05358, A0A1M7UZX4)
  holo-[D-alanyl-carrier protein] + D-alanine + ATP = D-alanyl-[D-alanyl-carrier protein] + AMP + diphosphate [RHEA:55132]
Other members. Genes: SAMN02745215_05359 (A0A1M7UZT0), SAMN02745215_05361 (A0A1M7UZW1), dltC (SAMN02745215_05360, A0A1M7UZZ2)
